Organism: Arabidopsis thaliana

Inferred computationally, by protein orthology, from the curated rice pathway; names of forms and residue numbers follow that pathway's proteins.

Steps, following the curated links (steps without a link are placed after those that make their inputs):

Step 1: Fructose 1,6-bisphosphate <=> dihydroxyacetone phosphate + glyceraldehyde 3-phosphate [cytosol]
F1,6PP -> DHAP + GA3P
Compartment: cytosol
Catalyst: fructose-bisphosphate aldolase, fructose-bisphosphate aldolase activity (EC 4.1.2.13)
Where:
  F1,6PP = beta-D-fructofuranose 1,6-bisphosphate(4-)
  DHAP = glycerone phosphate(2-)
  GA3P = D-glyceraldehyde 3-phosphate(2-)
  fructose-bisphosphate aldolase = any of Homologues of fructose-bisphospate aldolase (LOC_OS01G67860.1)
  Homologues of fructose-bisphospate aldolase (LOC_OS01G67860.1) = any of FBA8, FBA4, FBA6
Followed by: step 2
Leads on, in another pathway, to: Fructose-bisphosphatase; D-glyceraldehyde 3-phosphate <=> dihydroxyacetone phosphate

Step 2: D-glyceraldehyde 3-phosphate + NAD+ + orthophosphate <=> 1,3-bisphospho-D-glycerate + NADH + H+ [cytosol]
GA3P + NAD+ + Pi -> 1,3BPG + NADH + H+
Compartment: cytosol
Catalyst: Homologues of glyceraldehyde-3-phosphate dehydrogenase (LOC_OS08G03290.1), glyceraldehyde-3-phosphate dehydrogenase (NAD+) (phosphorylating) activity (EC 1.2.1.12)
Where:
  1,3BPG = 3-phosphonato-D-glyceroyl phosphate(4-)
  Homologues of glyceraldehyde-3-phosphate dehydrogenase (LOC_OS08G03290.1) = any of GAPC2, GAPC1
Followed by: step 3
Leads on, in another pathway, to: 1,3-bisphospho-D-glycerate + ADP <=> 3-phosphoglycerate + ATP; Fructose 1,6-bisphosphate <=> dihydroxyacetone phosphate + glyceraldehyde 3-phosphate

Step 3: 1,3-bisphospho-D-glycerate + ADP <=> 3-phosphoglycerate + ATP [cytosol]
1,3BPG + ADP -> 3PG + ATP
Compartment: cytosol
Catalyst: phosphoglycerate kinase, phosphoglycerate kinase activity (EC 2.7.2.3)
Where:
  3PG = 3-phosphonato-D-glycerate(3-)
  phosphoglycerate kinase = any of PGK
Leads on, in another pathway, to: Glyceraldehyde-3-phosphate dehydrogenase (NAD(P)) (phosphorylating)

Step 4: alpha-D-glucose 6-phosphate <=> fructose-6-phosphate [cytosol]
G6P -> Fru(6)P
Compartment: cytosol
Catalyst: glucose 6-phosphate isomerases, glucose-6-phosphate isomerase activity (EC 5.3.1.9)
Where:
  G6P = alpha-D-glucose 6-phosphate(2-)
  Fru(6)P = beta-D-fructofuranose 6-phosphate(2-)
  glucose 6-phosphate isomerases = any of AT5G42740, PGI1
Follows, from another pathway: Phosphoglucomutase

Members (8): AT5G42740, FBA4, FBA6, FBA8, GAPC1, GAPC2, PGI1, PGK

Name of the pathway: Cytosolic glycolysis
Plant Reactome R-ATH-1119570; GO: glycolytic process (GO:0006096)

Part of: Carbohydrate metabolism